# Protein biosynthesis > organelle machinery > mitochondrial ribosome > small ribosomal subunit proteome > component mtRPS18

Organism: Quercus lobata
Source: MapMan bin assignment (PLAZA 5.0)

Genes assigned to this bin (2):
- LOC115989655 (uncharacterized LOC115989655)
- LOC115992708 (uncharacterized LOC115992708)

Identifier: 17.7.1.2.16
Parent bin: Protein biosynthesis > organelle machinery > mitochondrial ribosome > small ribosomal subunit proteome
